Ribosome - Candidatus Riesia pediculischaeffi
KEGG pathway rped03010
Organism: Candidatus Riesia pediculischaeffi (Prokaryotes > Bacteria > Enterobacteria > Riesia)
Projected from a reference pathway through KEGG orthologs, so not all of it need apply to this organism.
Only part of this genome's gene assignments is listed here.
Class: Genetic Information Processing > Translation

Genes:
- AOQ87_02515: 50S ribosomal protein L13 [K02871]
- rplT (AOQ87_02215): large subunit ribosomal protein L20 [K02887]
- AOQ87_00675: 50S ribosomal protein L22 [K02890]
- rpmA (AOQ87_01390): large subunit ribosomal protein L27 [K02899]
- rpmB (AOQ87_00380): large subunit ribosomal protein L28 [K02902]
- rpmE (AOQ87_00940): large subunit ribosomal protein L31 [K02909]
- rpmH (AOQ87_01975): large subunit ribosomal protein L34 [K02914]
- AOQ87_00755: 30S ribosomal protein S11 [K02948]
- rpsN (AOQ87_00715): small subunit ribosomal protein S14 [K02954]
- AOQ87_00695: 30S ribosomal protein S17 [K02961]
- rpsR (AOQ87_01495): small subunit ribosomal protein S18 [K02963]
- rpsU (AOQ87_00070): small subunit ribosomal protein S21 [K02970]
- AOQ87_00680: 30S ribosomal protein S3 [K02982]
- rpsF (AOQ87_01500): small subunit ribosomal protein S6 [K02990]
